Organism: Jannaschia pohangensis. Proteins placed by automatic annotation (unreviewed entries).

Other members. Genes: efp (SAMN04488095_3135, A0A1I3SIY6)

Pathway: polypeptide chain elongation (protein biosynthesis) in Jannaschia pohangensis.
